A KEGG organism pathway
Organism: Lelliottia jeotgali (Prokaryotes > Bacteria > Enterobacteria > Lelliottia)
Genes are placed on KEGG's reference pathway by orthology. The organism may not use every step.

Reaction sequence 1:
(1) L-Glutamine => Carbamoyl phosphate. 2 ATP + L-Glutamine + HCO3- + H2O <=> 2 ADP + Orthophosphate + L-Glutamate + Carbamoyl phosphate (R00575, EC 6.3.5.5). Catalysed by carbamoyl-phosphate synthase large subunit: LJPFL01_0677; carbamoyl-phosphate synthase small subunit: LJPFL01_0676.
(2) Carbamoyl phosphate => N-Carbamoyl-L-aspartate. Carbamoyl phosphate + L-Aspartate <=> Orthophosphate + N-Carbamoyl-L-aspartate (R01397, EC 2.1.3.2). Catalysed by aspartate carbamoyltransferase catalytic subunit: LJPFL01_0497; aspartate carbamoyltransferase regulatory subunit: LJPFL01_0496.
(3) N-Carbamoyl-L-aspartate <=> (S)-Dihydroorotate. (S)-Dihydroorotate + H2O <=> N-Carbamoyl-L-aspartate (R01993, EC 3.5.2.3). Catalysed by dihydroorotase: LJPFL01_1597.
(4) (S)-Dihydroorotate <=> Orotate. (S)-Dihydroorotate + Quinone <=> Orotate + Hydroquinone (R01868, EC 1.3.5.2). Catalysed by dihydroorotate dehydrogenase: LJPFL01_1496.
(5) Orotate + 5-Phospho-alpha-D-ribose 1-diphosphate <=> Orotidine 5'-phosphate. Orotidine 5'-phosphate + Diphosphate <=> Orotate + 5-Phospho-alpha-D-ribose 1-diphosphate (R01870, EC 2.4.2.10). Catalysed by orotate phosphoribosyltransferase: LJPFL01_0089.
(6) Orotidine 5'-phosphate => UMP. Orotidine 5'-phosphate <=> UMP + CO2 (R00965, EC 4.1.1.23). Catalysed by orotidine-5'-phosphate decarboxylase: LJPFL01_2300.

Reaction sequence 2:
(1) UDP => dUDP. dUDP + Thioredoxin disulfide + H2O <=> Thioredoxin + UDP (R02018, EC 1.17.4.1). Catalysed by ribonucleoside-diphosphate reductase alpha chain: LJPFL01_2872, LJPFL01_3196; ribonucleoside-diphosphate reductase beta chain: LJPFL01_2873, LJPFL01_3197.
(2) dUDP <=> dUTP. ATP + dUDP <=> ADP + dUTP (R02331, EC 2.7.4.6). Catalysed by nucleoside-diphosphate kinase: LJPFL01_3058.
(3) dUTP => dUMP. dUTP + H2O <=> dUMP + Diphosphate (R02100, EC 3.6.1.23). Catalysed by dUTP diphosphatase: LJPFL01_0091.
(4) dUMP => dTMP. dUMP + 5,10-Methylenetetrahydrofolate <=> Dihydrofolate + dTMP (R02101, EC 2.1.1.45). Catalysed by thymidylate synthase: LJPFL01_3333.
(5) dTMP => dTDP. ATP + dTMP <=> ADP + dTDP (R02094, EC 2.7.4.9). Catalysed by dTMP kinase: LJPFL01_1634.
(6) dTDP <=> dTTP. ATP + dTDP <=> ADP + dTTP (R02093, EC 2.7.4.6). Catalysed by nucleoside-diphosphate kinase: LJPFL01_3058.

Reaction sequence 3:
(1) UMP <=> UDP. ATP + UMP <=> ADP + UDP (R00158, EC 2.7.4.22). Catalysed by uridylate kinase: LJPFL01_0798.
(2) UDP <=> UTP. ATP + UDP <=> ADP + UTP (R00156, EC 2.7.4.6). Catalysed by nucleoside-diphosphate kinase: LJPFL01_3058.
(3) UTP => CTP. ATP + UTP + Ammonia <=> ADP + Orthophosphate + CTP (R00571, EC 6.3.4.2). Catalysed by CTP synthase: LJPFL01_3294. Alternatively: ATP + UTP + L-Glutamine + H2O <=> ADP + Orthophosphate + CTP + L-Glutamate (R00573, EC 6.3.4.2). Catalysed by CTP synthase: LJPFL01_3294.
(4) CTP <=> CDP. ATP + CDP <=> ADP + CTP (R00570, EC 2.7.4.6). Catalysed by nucleoside-diphosphate kinase: LJPFL01_3058.

Reaction sequence 4:
(1) Uracil => (Z)-3-Ureidoacrylate peracid. Uracil + Reduced FMN + Oxygen <=> (Z)-3-Ureidoacrylate peracid + FMN (R09936, EC 1.14.99.46). Catalysed by pyrimidine oxygenase: LJPFL01_1557; flavin reductase: LJPFL01_1552, LJPFL01_2401.
(2) (Z)-3-Ureidoacrylate peracid => (Z)-3-Peroxyaminoacrylate. (Z)-3-Ureidoacrylate peracid + H2O <=> (Z)-3-Peroxyaminoacrylate + Carbamate (R09947, EC 3.5.1.110). Catalysed by ureidoacrylate peracid hydrolase: LJPFL01_1556.
(3) (Z)-3-Peroxyaminoacrylate <=> Aminoacrylate (R09982). Catalysed by aminoacrylate peracid reductase: LJPFL01_1555.
(4) Aminoacrylate => 3-Oxopropanoate. Aminoacrylate + H2O <=> 3-Oxopropanoate + Ammonia (R09983, EC 3.5.1.-). Catalysed by aminoacrylate hydrolase: LJPFL01_1554.
(5) 3-Oxopropanoate => 3-Hydroxypropanoate. 3-Hydroxypropanoate + NADP+ <=> 3-Oxopropanoate + NADPH + H+ (R09289, EC 1.1.1.-). Catalysed by 3-hydroxypropanoate dehydrogenase: LJPFL01_1553; 3-hydroxy acid dehydrogenase / malonic semialdehyde reductase: LJPFL01_1986.

Reaction sequence 5:
(1) ADP => dADP. dADP + Thioredoxin disulfide + H2O <=> Thioredoxin + ADP (R02017, EC 1.17.4.1). Catalysed by ribonucleoside-diphosphate reductase alpha chain: LJPFL01_2872, LJPFL01_3196; ribonucleoside-diphosphate reductase beta chain: LJPFL01_2873, LJPFL01_3197.
(2) dADP => dATP. ATP + dADP <=> ADP + dATP (R01137, EC 2.7.4.6). Catalysed by nucleoside-diphosphate kinase: LJPFL01_3058.
(3) New starting compound: GDP => dGDP. dGDP + Thioredoxin disulfide + H2O <=> GDP + Thioredoxin (R02019, EC 1.17.4.1). Catalysed by ribonucleoside-diphosphate reductase alpha chain: LJPFL01_2872, LJPFL01_3196; ribonucleoside-diphosphate reductase beta chain: LJPFL01_2873, LJPFL01_3197.
(4) dGDP => dGTP. ATP + dGDP <=> ADP + dGTP (R01857, EC 2.7.4.6). Catalysed by nucleoside-diphosphate kinase: LJPFL01_3058.
(5) New starting compound: CDP => dCDP. dCDP + Thioredoxin disulfide + H2O <=> Thioredoxin + CDP (R02024, EC 1.17.4.1). Catalysed by ribonucleoside-diphosphate reductase alpha chain: LJPFL01_2872, LJPFL01_3196; ribonucleoside-diphosphate reductase beta chain: LJPFL01_2873, LJPFL01_3197.
(6) dCDP <=> dCTP. ATP + dCDP <=> ADP + dCTP (R02326, EC 2.7.4.6). Catalysed by nucleoside-diphosphate kinase: LJPFL01_3058.
(7) New starting compound: UDP => dUDP. Reaction R02018 (LJPFL01_2872, LJPFL01_3196, LJPFL01_2873, LJPFL01_3197), as in step 1 of reaction sequence 2.
(8) dUDP <=> dUTP. Reaction R02331 (LJPFL01_3058), as in step 2 of reaction sequence 2.

Further reactions:
- 3-Ureidopropionate => beta-Alanine. 3-Ureidopropionate + H2O <=> beta-Alanine + CO2 + Ammonia (R00905, EC 3.5.1.6). Catalysed by beta-ureidopropionase / N-carbamoyl-L-amino-acid hydrolase: LJPFL01_2145.
- (R)-3-Ureidoisobutyrate => (R)-3-Amino-2-methylpropanoate. (R)-3-Ureidoisobutyrate + H2O <=> (R)-3-Amino-2-methylpropanoate + CO2 + Ammonia (R04666, EC 3.5.1.6). Catalysed by beta-ureidopropionase / N-carbamoyl-L-amino-acid hydrolase: LJPFL01_2145.
- Uracil => UMP. UMP + Diphosphate <=> Uracil + 5-Phospho-alpha-D-ribose 1-diphosphate (R00966, EC 2.4.2.9). Catalysed by uracil phosphoribosyltransferase: LJPFL01_3038.
- UMP => Uridine. UMP + H2O <=> Uridine + Orthophosphate (R00963, EC 3.1.3.5, 3.1.3.-). Catalysed by 5'-nucleotidase: LJPFL01_1244; 5'/3'-nucleotidase: LJPFL01_3264; pyrimidine 5'-nucleotidase: LJPFL01_0611; 5'-nucleotidase / UDP-sugar diphosphatase: LJPFL01_1044.
- Uridine => UMP. ATP + Uridine <=> ADP + UMP (R00964, EC 2.7.1.48). Catalysed by uridine kinase: LJPFL01_2746.
- UMP => Uracil. UMP + H2O <=> Uracil + D-Ribose 5-phosphate (R12955, EC 3.2.2.10). Catalysed by pyrimidine/purine-5'-nucleotide nucleosidase: LJPFL01_3310.
- Uridine => UMP. UTP + Uridine <=> UDP + UMP (R00967). Catalysed by uridine kinase: LJPFL01_2746.
- Uridine => UMP. GTP + Uridine <=> GDP + UMP (R00968, EC 2.7.1.48). Catalysed by uridine kinase: LJPFL01_2746.
- Uridine => UMP. ITP + Uridine <=> IDP + UMP (R00970). Catalysed by uridine kinase: LJPFL01_2746.
- Uridine => Uracil. Uridine + H2O <=> Uracil + D-Ribose (R01080, EC 3.2.2.3, 3.2.2.8). Catalysed by pyrimidine-specific ribonucleoside hydrolase: LJPFL01_1232.
- Uridine <=> Uracil. Uridine + Orthophosphate <=> Uracil + alpha-D-Ribose 1-phosphate (R01876, EC 2.4.2.2, 2.4.2.3). Catalysed by uridine phosphorylase: LJPFL01_4078; purine/pyrimidine-nucleoside phosphorylase: LJPFL01_0935.
- Uridine => UMP. dGTP + Uridine <=> dGDP + UMP (R01880). Catalysed by uridine kinase: LJPFL01_2746.
- Uridine => UMP. dTTP + Uridine <=> dTDP + UMP (R02097). Catalysed by uridine kinase: LJPFL01_2746.
- Uridine => UMP. dCTP + Uridine <=> dCDP + UMP (R02327). Catalysed by uridine kinase: LJPFL01_2746.
- Uridine => UMP. dUTP + Uridine <=> dUDP + UMP (R02332). Catalysed by uridine kinase: LJPFL01_2746.
- dUMP => dUDP. ATP + dUMP <=> ADP + dUDP (R02098, EC 2.7.4.9). Catalysed by dTMP kinase: LJPFL01_1634.
- dUMP => Deoxyuridine. dUMP + H2O <=> Deoxyuridine + Orthophosphate (R02102, EC 3.1.3.5, 3.1.3.89, 3.1.3.-). Catalysed by 5'-nucleotidase: LJPFL01_1244; 5'/3'-nucleotidase: LJPFL01_3264; 5'-deoxynucleotidase: LJPFL01_2907; pyrimidine 5'-nucleotidase: LJPFL01_0611; 5'-nucleotidase / UDP-sugar diphosphatase: LJPFL01_1044.
- Deoxyuridine => dUMP. ATP + Deoxyuridine <=> ADP + dUMP (R02099, EC 2.7.1.21). Catalysed by thymidine kinase: LJPFL01_2347.
- Deoxyuridine <=> Uracil. Deoxyuridine + Orthophosphate <=> Uracil + 2-Deoxy-D-ribose 1-phosphate (R02484, EC 2.4.2.3, 2.4.2.4). Catalysed by uridine phosphorylase: LJPFL01_4078; thymidine phosphorylase: LJPFL01_0620.
- dTMP => Thymidine. dTMP + H2O <=> Thymidine + Orthophosphate (R01569, EC 3.1.3.5, 3.1.3.89, 3.1.3.-). Catalysed by 5'-nucleotidase: LJPFL01_1244; 5'/3'-nucleotidase: LJPFL01_3264; 5'-deoxynucleotidase: LJPFL01_2907; pyrimidine 5'-nucleotidase: LJPFL01_0611; 5'-nucleotidase / UDP-sugar diphosphatase: LJPFL01_1044.
- Thymidine => dTMP. ATP + Thymidine <=> ADP + dTMP (R01567, EC 2.7.1.21). Catalysed by thymidine kinase: LJPFL01_2347.
- dTMP => Thymine. dTMP + H2O <=> Thymine + 2-Deoxy-D-ribose 1-phosphate (R12956, EC 3.2.2.10). Catalysed by pyrimidine/purine-5'-nucleotide nucleosidase: LJPFL01_3310.
- Thymidine <=> Thymine + 2-Deoxy-D-ribose 1-phosphate. Thymidine + Orthophosphate <=> Thymine + 2-Deoxy-D-ribose 1-phosphate (R01570, EC 2.4.2.2, 2.4.2.4). Catalysed by thymidine phosphorylase: LJPFL01_0620; purine/pyrimidine-nucleoside phosphorylase: LJPFL01_0935.
- dTTP => dTMP. dTTP + H2O <=> dTMP + Diphosphate (R11323, EC 3.6.1.9, 3.6.1.-). Catalysed by nucleoside triphosphate diphosphatase: LJPFL01_3295; nucleoside triphosphate pyrophosphatase: LJPFL01_3789.
- Ureidoacrylate => Aminoacrylate + Carbamate. Ureidoacrylate + H2O <=> Aminoacrylate + Carbamate (R09980, EC 3.5.1.110). Catalysed by ureidoacrylate peracid hydrolase: LJPFL01_1556.
- UTP => UMP. UTP + H2O <=> UMP + Diphosphate (R00662, EC 3.6.1.9, 3.6.1.-). Catalysed by nucleoside triphosphate diphosphatase: LJPFL01_3295; nucleoside triphosphate pyrophosphatase: LJPFL01_3789; UTP pyrophosphatase: LJPFL01_3643.
- UTP => dUTP. UTP + Formate <=> dUTP + CO2 + H2O (R11635, EC 1.1.98.6). Catalysed by ribonucleoside-triphosphate reductase (formate): LJPFL01_0485.
- CTP => CMP. CTP + H2O <=> CMP + Diphosphate (R00515, EC 3.6.1.65, 3.6.1.9, 3.6.1.-). Catalysed by nucleoside triphosphate diphosphatase: LJPFL01_3295; nucleoside triphosphate pyrophosphatase: LJPFL01_3789; (d)CTP diphosphatase: LJPFL01_1716.
- CMP => Cytosine. CMP + H2O <=> Cytosine + D-Ribose 5-phosphate (R00510, EC 3.2.2.10). Catalysed by pyrimidine/purine-5'-nucleotide nucleosidase: LJPFL01_3310.
- Cytosine => Uracil. Cytosine + H2O <=> Uracil + Ammonia (R00974, EC 3.5.4.1). Catalysed by cytosine/creatinine deaminase: LJPFL01_3897.
- Cytosine <=> Cytidine. Cytidine + Orthophosphate <=> Cytosine + alpha-D-Ribose 1-phosphate (R02296, EC 2.4.2.2). Catalysed by purine/pyrimidine-nucleoside phosphorylase: LJPFL01_0935.
- Cytidine => CMP. ATP + Cytidine <=> ADP + CMP (R00513, EC 2.7.1.48). Catalysed by uridine kinase: LJPFL01_2746.
- CMP => Cytidine. CMP + H2O <=> Cytidine + Orthophosphate (R00511, EC 3.1.3.5, 3.1.3.-). Catalysed by 5'-nucleotidase: LJPFL01_1244; 5'/3'-nucleotidase: LJPFL01_3264; pyrimidine 5'-nucleotidase: LJPFL01_0611; 5'-nucleotidase / UDP-sugar diphosphatase: LJPFL01_1044.
- Cytidine => CMP. UTP + Cytidine <=> UDP + CMP (R00516). Catalysed by uridine kinase: LJPFL01_2746.
- CMP <=> CDP. ATP + CMP <=> ADP + CDP (R00512, EC 2.7.4.25). Catalysed by CMP/dCMP kinase: LJPFL01_1468.
- dCTP => dCMP. dCTP + H2O <=> dCMP + Diphosphate (R01668, EC 3.6.1.65). Catalysed by (d)CTP diphosphatase: LJPFL01_1716.
- dCMP => Deoxycytidine. dCMP + H2O <=> Deoxycytidine + Orthophosphate (R01664, EC 3.1.3.5, 3.1.3.89, 3.1.3.-). Catalysed by 5'-nucleotidase: LJPFL01_1244; 5'/3'-nucleotidase: LJPFL01_3264; 5'-deoxynucleotidase: LJPFL01_2907; pyrimidine 5'-nucleotidase: LJPFL01_0611; 5'-nucleotidase / UDP-sugar diphosphatase: LJPFL01_1044.
- dCMP <=> dCDP. ATP + dCMP <=> ADP + dCDP (R01665, EC 2.7.4.25). Catalysed by CMP/dCMP kinase: LJPFL01_1468.
- 2'-Deoxy-5-hydroxymethylcytidine-5'-diphosphate => 2'-Deoxy-5-hydroxymethylcytidine-5'-triphosphate. 2'-Deoxy-5-hydroxymethylcytidine-5'-diphosphate + ATP <=> 2'-Deoxy-5-hydroxymethylcytidine-5'-triphosphate + ADP (R00139, EC 2.7.4.6). Catalysed by nucleoside-diphosphate kinase: LJPFL01_3058.
- Deoxycytidine => Deoxyuridine. Deoxycytidine + H2O <=> Deoxyuridine + Ammonia (R02485, EC 3.5.4.5). Catalysed by cytidine deaminase: LJPFL01_2809.
- dCTP => dUTP. dCTP + H2O <=> dUTP + Ammonia (R02325, EC 3.5.4.13). Catalysed by dCTP deaminase: LJPFL01_2745.
- Cytidine => CMP. GTP + Cytidine <=> GDP + CMP (R00517, EC 2.7.1.48). Catalysed by uridine kinase: LJPFL01_2746.
- Cytidine => CMP. dATP + Cytidine <=> dADP + CMP (R01548). Catalysed by uridine kinase: LJPFL01_2746.
- Cytidine => Uridine. Cytidine + H2O <=> Uridine + Ammonia (R01878, EC 3.5.4.5). Catalysed by cytidine deaminase: LJPFL01_2809.
- Cytidine => CMP. dGTP + Cytidine <=> dGDP + CMP (R02091). Catalysed by uridine kinase: LJPFL01_2746.
- Cytidine => Cytosine. Cytidine + H2O <=> Cytosine + D-Ribose (R02137, EC 3.2.2.8). Catalysed by pyrimidine-specific ribonucleoside hydrolase: LJPFL01_1232.
- Cytidine => CMP. dCTP + Cytidine <=> dCDP + CMP (R02371). Catalysed by uridine kinase: LJPFL01_2746.
- Cytidine => CMP. dUTP + Cytidine <=> dUDP + CMP (R02372). Catalysed by uridine kinase: LJPFL01_2746.
- CTP => dCTP. CTP + Formate <=> dCTP + CO2 + H2O (R11636, EC 1.1.98.6). Catalysed by ribonucleoside-triphosphate reductase (formate): LJPFL01_0485.
- 5-Methylcytosine => Thymine. 5-Methylcytosine + H2O <=> Thymine + Ammonia (R01411, EC 3.5.4.1). Catalysed by cytosine/creatinine deaminase: LJPFL01_3897.
- 2',3'-Cyclic UMP => 3'-UMP. 2',3'-Cyclic UMP + H2O <=> 3'-UMP (R03538, EC 3.1.4.16). Catalysed by 2',3'-cyclic-nucleotide 2'-phosphodiesterase / 3'-nucleotidase: LJPFL01_0447.
- 3'-UMP => Uridine. 3'-UMP + H2O <=> Uridine + Orthophosphate (R01877, EC 3.1.3.6). Catalysed by 2',3'-cyclic-nucleotide 2'-phosphodiesterase / 3'-nucleotidase: LJPFL01_0447; 5'/3'-nucleotidase: LJPFL01_3264.
- 2',3'-Cyclic CMP => 3'-CMP. 2',3'-Cyclic CMP + H2O <=> 3'-CMP (R03929, EC 3.1.4.16). Catalysed by 2',3'-cyclic-nucleotide 2'-phosphodiesterase / 3'-nucleotidase: LJPFL01_0447.
- 3'-CMP => Cytidine. 3'-CMP + H2O <=> Cytidine + Orthophosphate (R02370, EC 3.1.3.6). Catalysed by 2',3'-cyclic-nucleotide 2'-phosphodiesterase / 3'-nucleotidase: LJPFL01_0447; 5'/3'-nucleotidase: LJPFL01_3264.

Other genes on the map:
- LJPFL01_0479: Metallo-dependent hydrolase, subgroup

This pathway is Pyrimidine metabolism - Lelliottia jeotgali.
KEGG pathway lef00240
Class: Metabolism > Nucleotide metabolism

Modules complete in this genome:
- De novo pyrimidine biosynthesis, glutamine (+ PRPP) => UMP (M00051)
- Pyrimidine ribonucleotide biosynthesis, UMP => UDP/UTP,CDP/CTP (M00052)
- Deoxyribonucleotide biosynthesis, ADP/GDP/CDP/UDP => dATP/dGTP/dCTP/dUTP (M00053)
- Pyrimidine deoxyribonucleotide biosynthesis, UDP => dTTP (M00938)
- Pyrimidine degradation, uracil => 3-hydroxypropanoate (M00939)
